Organism: Zea mays CML247
Source: MaizeGDB_E2P2_CML247 E2P2 pathway table (computationally predicted pathway/genome database)

Reactions in order:
1. 2 siderophore-bound Fe(III) + NADH => 2 siderophore-bound Fe(II) + NAD+ + H+ (EC 1.16.1.7)
   enzyme: ferric-chelate reductase (NADH), encoded by Zm00023ab083800
2. a siderophore-bound Fe(II) + H+ => a siderophore + Fe2+ (spontaneous)
3. 2 Fe2+ [out] => 2 Fe2+ [in] (location: extracellular space to cytosol)
   no enzyme is linked to this step in the database

Genes (1): Zm00023ab083800

Pathway name: iron reduction and absorption

Identifier: PWY-5934
Synonyms: Fe(III)-reduction; Fe(II) transport; Fe(III)-chelation and Fe(II) transport; strategy I iron uptake
Pathway class: Iron Metabolism
Evidence in the reference record: experimental
References: PMID 10067892, 11389759, 12084823

Summary (from the reference record of this pathway):
Iron deficiency effects all aspects of plant development especially photosynthesis, respiration, and growth processes. Though abundant in soil iron is frequently in an insoluble form and consequently plants have evolved several tightly regulated strategies to absorb this vital micronutrient. Chelation of Fe3+ by secreted molecules from the plant roots is one such strategy [PMID 17449639]. Under low Fe conditions an iron chelate reductase is induced wich reduce the Fe3+ to Fe2+. This is then taken into the plant by Fe-regulated transporters in the roots, this mechanism is wide spread in non graminaceous plants.
